Organism: Lutibaculum baratangense AMV1. Proteins placed by automatic annotation (unreviewed entries).

Other members. Genes: glgB (N177_3726, V4RH23)

Pathway: glycogen biosynthesis (glycan biosynthesis) in Lutibaculum baratangense AMV1.
